Organism: Zoysia japonica ssp. nagirizaki
Source: MapMan bin assignment (PLAZA 5.0)

Genes assigned to this bin (1):
- Zjn_sc00018.1.g06990.1.sm.mk

MapMan bin: Photosynthesis > calvin cycle > ribulose-1,5-bisphosphat carboxylase/oxygenase (RuBisCo) activity > RuBisCo regulation > lysine N-methyltransferase (RbcMT)
Identifier: 1.2.1.3.1
Parent bin: Photosynthesis > calvin cycle > ribulose-1,5-bisphosphat carboxylase/oxygenase (RuBisCo) activity > RuBisCo regulation
